GMP biosynthesis in Campylobacter portucalensis

Class: Purine metabolism. Proteins placed by automatic annotation (unreviewed entries).

Sub-pathway: GMP from XMP (L-Gln route)
Step 1 of 1: GMP synthase (glutamine-hydrolyzing) (EC 6.3.5.2). Genes: guaA (F1B92_01060, A0A6L5WHT1)
  XMP + L-glutamine + ATP + H2O = GMP + L-glutamate + AMP + diphosphate + 2 H(+) [RHEA:11680]
